# One carbon pool by folate - Candidatus Desulfovibrio trichonymphae
KEGG pathway dtr00670
Organism: Candidatus Desulfovibrio trichonymphae (Prokaryotes > Bacteria > Thermodesulfobacteriota > Desulfovibrio)
Projected from a reference pathway through KEGG orthologs, so not all of it need apply to this organism.
Class: Metabolism > Metabolism of cofactors and vitamins

C1-unit interconversion, prokaryotes (module M00140, partly present)
Step 1: Tetrahydrofolate <=> 5,10-Methylenetetrahydrofolate. 5,10-Methylenetetrahydrofolate + Glycine + H2O <=> Tetrahydrofolate + L-Serine (R00945, EC 2.1.2.1). Catalysed by glycine hydroxymethyltransferase: glyA (RSDT_0841).
Step 2: 5,10-Methylenetetrahydrofolate <=> 5,10-Methenyltetrahydrofolate. 5,10-Methylenetetrahydrofolate + NADP+ <=> 5,10-Methenyltetrahydrofolate + NADPH (R01220, EC 1.5.1.5). Catalysed by methylenetetrahydrofolate dehydrogenase (NADP+) / methenyltetrahydrofolate cyclohydrolase: folD (RSDT_0948).
Step 3: 5,10-Methenyltetrahydrofolate <=> 10-Formyltetrahydrofolate. 5,10-Methenyltetrahydrofolate + H2O <=> 10-Formyltetrahydrofolate + H+ (R01655, EC 3.5.4.9). Catalysed by methylenetetrahydrofolate dehydrogenase (NADP+) / methenyltetrahydrofolate cyclohydrolase: folD.
Step 4: 10-Formyltetrahydrofolate <=> Tetrahydrofolate. Reaction R00943. No gene is listed for this step.

Further reactions
* 5-Methyltetrahydrofolate <=> Tetrahydrofolate. 5-Methyltetrahydrofolate + L-Homocysteine <=> Tetrahydrofolate + L-Methionine (R00946, EC 2.1.1.13). Catalysed by 5-methyltetrahydrofolate--homocysteine methyltransferase: metH (RSDT_0316).
* Tetrahydrofolate <=> 5,10-Methylenetetrahydrofolate. [Protein]-S8-aminomethyldihydrolipoyllysine + Tetrahydrofolate <=> Dihydrolipoylprotein + 5,10-Methylenetetrahydrofolate + Ammonia (R04125, EC 2.1.2.10). Catalysed by glycine cleavage system T protein (aminomethyltransferase): gcvT (RSDT_0098).
* 5,10-Methylenetetrahydrofolate <=> Tetrahydrofolate. 5,10-Methylenetetrahydrofolate + dUMP + NADPH + H+ <=> Tetrahydrofolate + dTMP + NADP+ (R06613, EC 2.1.1.148). Catalysed by thymidylate synthase (FAD): thyX (RSDT_0682).
* 5,10-Methylenetetrahydrofolate => 5-Methyltetrahydrofolate. 5-Methyltetrahydrofolate + NAD+ <=> 5,10-Methylenetetrahydrofolate + NADH + H+ (R07168, EC 1.5.1.54). Catalysed by methylenetetrahydrofolate reductase (NADH): metF (RSDT_0064).
* 5,10-Methenyltetrahydrofolate => Folinic acid. Folinic acid <=> 5,10-Methenyltetrahydrofolate + H2O (R02300, EC 2.1.2.10). Catalysed by glycine cleavage system T protein (aminomethyltransferase): gcvT.
* Folinic acid => 5,10-Methenyltetrahydrofolate. ATP + Folinic acid + H+ <=> ADP + Orthophosphate + 5,10-Methenyltetrahydrofolate (R02301, EC 6.3.3.2). Catalysed by 5-formyltetrahydrofolate cyclo-ligase: ygfA (RSDT_0453).
* 5,10-Methenyltetrahydrofolate => Tetrahydrofolate. 5'-Phosphoribosylglycinamide + 5,10-Methenyltetrahydrofolate + H2O <=> 5'-Phosphoribosyl-N-formylglycinamide + Tetrahydrofolate (R04326, EC 2.1.2.2). Catalysed by phosphoribosylglycinamide formyltransferase 1: purN (RSDT_0531).
* 10-Formyltetrahydrofolate => Tetrahydrofolate. L-Methionyl-tRNA + 10-Formyltetrahydrofolate <=> Tetrahydrofolate + N-Formylmethionyl-tRNA (R03940, EC 2.1.2.9). Catalysed by methionyl-tRNA formyltransferase: fmt (RSDT_0972).
* 10-Formyltetrahydrofolate <=> Tetrahydrofolate. 10-Formyltetrahydrofolate + 5'-Phosphoribosylglycinamide <=> Tetrahydrofolate + 5'-Phosphoribosyl-N-formylglycinamide (R04325, EC 2.1.2.2). Catalysed by phosphoribosylglycinamide formyltransferase 1: purN.
* 10-Formyltetrahydrofolate <=> Tetrahydrofolate. 10-Formyltetrahydrofolate + 1-(5'-Phosphoribosyl)-5-amino-4-imidazolecarboxamide <=> Tetrahydrofolate + 1-(5'-Phosphoribosyl)-5-formamido-4-imidazolecarboxamide (R04560, EC 2.1.2.3). Catalysed by phosphoribosylaminoimidazolecarboxamide formyltransferase / IMP cyclohydrolase: purH (RSDT_0432).

Modules complete in this genome
* Glycine cleavage system (M00621)
